Organism: Collinsella intestinalis. Proteins placed by automatic annotation (unreviewed entries).

Sub-pathway: S-adenosyl-L-methionine from L-methionine
Step 1 of 1: methionine adenosyltransferase (EC 2.5.1.6). Genes: metK (DW682_03355, A0A414NG55)
  L-methionine + ATP + H2O = S-adenosyl-L-methionine + phosphate + diphosphate [RHEA:21080]

Pathway: S-adenosyl-L-methionine biosynthesis (amino-acid biosynthesis) in Collinsella intestinalis.
